Ethanolamine degradation in Marinomonas polaris DSM 16579

Class: Amine and polyamine degradation. Proteins placed by automatic annotation (unreviewed entries).

Member: ethanolamine ammonia-lyase (EC 4.3.1.7). Genes: eutB (SAMN02745753_01161, A0A1M4Y932), eutC (SAMN02745753_01160, A0A1M4Y9H6)
  ethanolamine = acetaldehyde + NH4(+) [RHEA:15313]
